Purine nucleoside salvage in Mesorhizobium amorphae CCNWGS0123

Class: Purine metabolism. Proteins placed by automatic annotation (unreviewed entries).

Other members. Genes: MEA186_17983 (G6YCB5)
